One subsystem of Chlorella Ohadii GEM (fayazsoleymani/c_ohadii_GEM), a genome-scale metabolic model of Chlorella ohadii: 4 reactions and 6 genes.
The model file names no subsystems; reactions are grouped by the subsystem or pathway that their identifiers have in BiGG, VMH, KEGG or MetaCyc, so a group may be only a fragment of its pathway.

reaction | equation | compartment | EC | gene rule | PMID
chitobiosyldiphosphodolichol beta-mannosyltransferase | NN-DIACETYLCHITOBIOSYLDIPHOSPHODOLICHO [endoplasmicReticulum] + GDP-alpha-D-mannose [endoplasmicReticulum] + 7.61338e-05 prot_KAI7846366.1 [0] -> ALPHA-D-MANNOSYLCHITOBIO [endoplasmicReticulum] + H+ [endoplasmicReticulum] + GDP [endoplasmicReticulum] | several | 2.4.1.142 | KAI7835998.1 | -
methionine synthase reductase | 2 Methionine-synthase-cob-II-alamins [cytoplasm] + NADPH [cytoplasm] + 2 S-adenosyl-L-methionine [cytoplasm] + 5.88309e-05 prot_KAI7841639.1 [0] -> 2 S-adenosyl-L-homocysteine [cytoplasm] + 2 METHIONINE-SYNTHASE-METHYLCOBALAMIN [cytoplasm] + NADP+ [cytoplasm] + H+ [cytoplasm] | several | 1.16.1.8 | KAI7836192.1 | -
tRNA (cytidine32/guanosine34-2'-O)-methyltransferase | S-adenosyl-L-methionine + guanosine-34-tRNAs -> 2-O-MeGuan-34-tRNAs + S-adenosyl-L-homocysteine + H+ | cytoplasm | 2.1.1.205 | KAI7836413.1 or KAI7844330.1 | -
stearoyl-[acyl-carrier-protein] 9-desaturase;palmytoyl-[acp] 9-desaturase_thylakoidPlastid | 2 Reduced-ferredoxins + 2 H+ + oxygen + Stearoyl-ACPs -> 2 Oxidized-ferredoxins + 2 H2O + Oleoyl-ACPs | thylakoidPlastid | 1.14.19.2 | KAI7835365.1 and KAI7842369.1 | -

Genes: KAI7835998.1, KAI7836192.1, KAI7836413.1, KAI7844330.1, KAI7835365.1, KAI7842369.1

Subsystem: fatty acid biosynthesis initiation (bacteria and plants)